Nitrate reduction (assimilation) in Hartmannibacter diazotrophicus

Class: Nitrogen metabolism. Proteins placed by automatic annotation (unreviewed entries).

Other members. Genes: nasD_2 (HDIA_2368, A0A2C9D6V6)
